L-proline degradation into L-glutamate in Prosthecodimorpha hirschii

Class: Amino-acid degradation. Proteins placed by automatic annotation (unreviewed entries).

Sub-pathway: L-glutamate from L-proline
Step 2 of 2: L-glutamate gamma-semialdehyde dehydrogenase (EC 1.2.1.88); proline dehydrogenase (EC 1.5.5.2). Genes: ABB55_19150 (A0A0P6WAP3)
  L-glutamate 5-semialdehyde + NAD(+) + H2O = L-glutamate + NADH + 2 H(+) [RHEA:30235]
  L-proline + a quinone = (S)-1-pyrroline-5-carboxylate + a quinol + H(+) [RHEA:23784]
